Organism: Corynebacterium camporealensis. Proteins placed by automatic annotation (unreviewed entries).

Sub-pathway: ppGpp from GTP
Step 1 of 2: GTP diphosphokinase (EC 2.7.6.5). Genes: relA (UL81_06605, A0A0F6TBB2)
  GTP + ATP = guanosine 3'-diphosphate 5'-triphosphate + AMP [RHEA:22088]

Pathway: ppGpp biosynthesis (purine metabolism) in Corynebacterium camporealensis.
